L-phenylalanine biosynthesis in Brenneria alni

Class: Amino-acid biosynthesis. Proteins placed by automatic annotation (unreviewed entries).

Sub-pathway: phenylpyruvate from prephenate
Step 1 of 1: prephenate dehydratase (EC 4.2.1.51); chorismate mutase (EC 5.4.99.5). Genes: BIY29_16170 (A0A421DKP5)
  prephenate + H(+) = 3-phenylpyruvate + CO2 + H2O [RHEA:21648]
  chorismate = prephenate [RHEA:13897]
